# Fatty acid degradation - Prosthecochloris aestuarii
KEGG pathway paa00071
Organism: Prosthecochloris aestuarii (Prokaryotes > Bacteria > Chlorobiota > Prosthecochloris)
Genes are placed on KEGG's reference pathway by orthology. The organism may not use every step.
Class: Metabolism > Lipid metabolism

## Reactions
- Hexadecanoic acid <=> Palmitoyl-CoA. ATP + Hexadecanoic acid + CoA <=> AMP + Palmitoyl-CoA + Diphosphate (R01280, EC 6.2.1.3). Catalysed by long-chain-fatty-acid---CoA ligase: Paes_1021, Paes_1052.
- Aldehyde <=> Fatty acid. Aldehyde + NAD+ + H2O <=> Fatty acid + NADH + H+ (R00631, EC 1.2.1.3). Catalysed by aldehyde dehydrogenase (NAD+): Paes_1918.

## Modules complete in this genome
- beta-Oxidation, acyl-CoA synthesis (M00086)
